7-cyano-7-deazaguanine biosynthesis in Methanofollis aquaemaris

Class: Purine metabolism. Proteins placed by automatic annotation (unreviewed entries).

Member: 7-carboxy-7-deazaguanine synthase (EC 4.3.99.3). Genes: queE (RJ40_06785, A0A8A3S512)
  6-carboxy-5,6,7,8-tetrahydropterin + H(+) = 7-carboxy-7-carbaguanine + NH4(+) [RHEA:27974]
Member: 7-cyano-7-deazaguanine synthase (EC 6.3.4.20). Genes: queC (RJ40_06790, A0A8A3S6J5)
  7-carboxy-7-carbaguanine + NH4(+) + 2 ATP = 7-cyano-7-carbaguanine + 2 AMP + 2 diphosphate + 2 H(+) [RHEA:27982]
